One subsystem of AGORA2 Citrobacter sp 30 2, a genome-scale metabolic model of Citrobacter sp 30 2, version 2.01: 11 reactions and 19 genes.

1. S Propane 1 2 diol dehydratase, EC 4.2.1.28
   (S)-propane-1,2-diol → Water + Propanal  (cytosol)
   Genes: 469595.3.peg.431 and 469595.3.peg.432 and 469595.3.peg.433
   MetaNetX MNXR7633

2. 1,3-propanediol dehydrogenase, EC 1.1.1.202
   3-Hydroxypropanal + proton + Nicotinamide adenine dinucleotide - reduced → Propane-1,3-diol + Nicotinamide adenine dinucleotide  (cytosol)

3. Methylmalonyl-CoA mutase, EC 5.4.99.2
   Succinyl-CoA ⇌ (R)-methylmalonyl-CoA(5-)  (cytosol)
   Genes: 469595.3.peg.2739
   MetaNetX MNXR3604

4. 2-Oxobutanoate formate lyase, EC 2.3.1.54
   2-Oxobutanoate + Coenzyme A → Formate + Propanoyl-CoA  (cytosol)
   Genes: 469595.3.peg.1478 or 469595.3.peg.1539 or 469595.3.peg.2925 or 469595.3.peg.2925 or 469595.3.peg.4584 or 469595.3.peg.959
   MetaNetX MNXR3938

5. 2-Methylcitrate Synthase, EC 2.3.3.5
   Water + Oxaloacetate + Propanoyl-CoA → 2-methylcitrate(3-) + Coenzyme A + proton  (cytosol)
   Genes: 469595.3.peg.978
   Rhea 23783; KEGG R00931; MetaNetX MNXR101417

6. 2-methylcitrate dehydratase, EC 4.2.1.79
   2-methylcitrate(3-) → (Z)-but-2-ene-1,2,3-tricarboxylate + Water  (cytosol)
   Genes: 469595.3.peg.979
   MetaNetX MNXR33677

7. 2-Methylisocitrate Dehydratase, EC 4.2.1.99
   (Z)-but-2-ene-1,2,3-tricarboxylate + Water ⇌ (2S,3R)-3-hydroxybutane-1,2,3-tricarboxylate  (cytosol)
   Genes: 469595.3.peg.2383
   MetaNetX MNXR3548

8. methylisocitrate lyase, EC 4.1.3.30
   (2S,3R)-3-hydroxybutane-1,2,3-tricarboxylate ⇌ Pyruvate + Succinate  (cytosol)
   Genes: 469595.3.peg.977
   MetaNetX MNXR3442

9. Phosphate acetyltransferase, EC 2.3.1.8
   hydrogenphosphate + Propanoyl-CoA → Coenzyme A + Propanoyl phosphate  (cytosol)
   Genes: 469595.3.peg.723
   MetaNetX MNXR4501

10. Propionate kinase, EC 2.7.2.1
   ADP + Propanoyl phosphate ⇌ ATP + Propionate  (cytosol)
   Genes: 469595.3.peg.2926 or 469595.3.peg.2926 or 469595.3.peg.448 or 469595.3.peg.722
   MetaNetX MNXR4375

11. Acetate Coenzyme A Ligase (ADP-Forming), EC 6.2.1.13
   ATP + Coenzyme A + Propionate → ADP + hydrogenphosphate + Propanoyl-CoA  (cytosol)
   Genes: 469595.3.peg.4431 and 469595.3.peg.980
   MetaNetX MNXR95221

Subsystem: Propanoate metabolism